L-arginine biosynthesis in Marinobacterium stanieri

Class: Amino-acid biosynthesis. Proteins placed by automatic annotation (unreviewed entries).

Sub-pathway: N(2)-acetyl-L-ornithine from L-glutamate
Step 1 of 4: amino-acid N-acetyltransferase (EC 2.3.1.1). Genes: argA (SAMN05421647_10584, A0A1N6T259)
  L-glutamate + acetyl-CoA = N-acetyl-L-glutamate + CoA + H(+) [RHEA:24292]
Step 1 of 4: amino-acid N-acetyltransferase (EC 2.3.1.1); glutamate N-acetyltransferase (EC 2.3.1.35). Genes: argJ (SAMN05421647_101156, A0A1N6N9M8)
  L-glutamate + acetyl-CoA = N-acetyl-L-glutamate + CoA + H(+) [RHEA:24292]
  N(2)-acetyl-L-ornithine + L-glutamate = N-acetyl-L-glutamate + L-ornithine [RHEA:15349]
Step 2 of 4: acetylglutamate kinase (EC 2.7.2.8). Genes: argB (SAMN05421647_10510, A0A1N6SWY3)
  N-acetyl-L-glutamate + ATP = N-acetyl-L-glutamyl 5-phosphate + ADP [RHEA:14629]
Step 3 of 4: N-acetyl-gamma-glutamyl-phosphate reductase (EC 1.2.1.38). Genes: argC (SAMN05421647_11545, A0A1N6XQE0)
  N-acetyl-L-glutamate 5-semialdehyde + phosphate + NADP(+) = N-acetyl-L-glutamyl 5-phosphate + NADPH + H(+) [RHEA:21588]
Step 4 of 4: acetylornithine transaminase (EC 2.6.1.11). Genes: argD (SAMN05421647_101784, A0A1N6P504), argD (SAMN05421647_101808, A0A1N6P6H2)
  N(2)-acetyl-L-ornithine + 2-oxoglutarate = N-acetyl-L-glutamate 5-semialdehyde + L-glutamate [RHEA:18049]

Sub-pathway: carbamoyl phosphate from bicarbonate
Step 1 of 1: carbamoyl-phosphate synthase (glutamine-hydrolyzing) (EC 6.3.5.5). Genes: carA (SAMN05421647_1153, A0A1N6XND0)
  hydrogencarbonate + L-glutamine + 2 ATP + H2O = carbamoyl phosphate + L-glutamate + 2 ADP + phosphate + 2 H(+) [RHEA:18633]
  L-glutamine + H2O = L-glutamate + NH4(+) [RHEA:15889]
Step 1 of 1: carbamoyl-phosphate synthase (glutamine-hydrolyzing) (EC 6.3.5.5); carbamoyl-phosphate synthase (ammonia) (EC 6.3.4.16). Genes: carB (SAMN05421647_1154, A0A1N6XN93)
  hydrogencarbonate + L-glutamine + 2 ATP + H2O = carbamoyl phosphate + L-glutamate + 2 ADP + phosphate + 2 H(+) [RHEA:18633]
  hydrogencarbonate + NH4(+) + 2 ATP = carbamoyl phosphate + 2 ADP + phosphate + 2 H(+) [RHEA:18029]

Sub-pathway: L-arginine from L-ornithine and carbamoyl phosphate
Step 2 of 3: argininosuccinate synthase (EC 6.3.4.5). Genes: argG (SAMN05421647_101804, A0A1N6P5Z5)
  L-citrulline + L-aspartate + ATP = 2-(N(omega)-L-arginino)succinate + AMP + diphosphate + H(+) [RHEA:10932]
Step 3 of 3: argininosuccinate lyase (EC 4.3.2.1). Genes: argH (SAMN05421647_109178, A0A1N6VXH3)
  2-(N(omega)-L-arginino)succinate = fumarate + L-arginine [RHEA:24020]
